Organism: Gracilibacillus ureilyticus. Proteins placed by automatic annotation (unreviewed entries).

Other members. Genes: SAMN04487944_10276 (A0A1H9MNW8)

Pathway: xylan degradation (glycan degradation) in Gracilibacillus ureilyticus.
